AGORA2 Bacillus atrophaeus Detrick 3: Terpenoid backbone biosynthesis
Organism: Bacillus atrophaeus Detrick 3
20 reactions and 19 genes.

1. 1-deoxy-D-xylulose 5-phosphate synthase, EC 4.1.3.37
   Glyceraldehyde 3-phosphate + H+ + Pyruvate → CO2 + 1-deoxy-D-xylulose 5-phosphate  (cytosol)
   Genes: 720558.3.484.peg

2. 1-deoxy-D-xylulose reductoisomerase, reversible, EC 1.1.1.267
   1-deoxy-D-xylulose 5-phosphate + H+ + NADPH ⇌ 2-C-methyl-D-erythritol 4-phosphate + NADP+  (cytosol)
   Genes: BATRDET3_RS14830 or WP_003328908.1

3. 2-C-methyl-D-erythritol 4-phosphate cytidylyltransferase, EC 2.7.7.60
   2-C-methyl-D-erythritol 4-phosphate + CTP + H+ → 4-(cytidine 5-diphospho)-2-C-methyl-D-erythritol + Diphosphate  (cytosol)
   Genes: WP_003328313.1 or BATRDET3_RS06930

4. 4-(cytidine 5-diphospho)-2-C-methyl-D-erythritol kinase, EC 2.7.1.148
   4-(cytidine 5-diphospho)-2-C-methyl-D-erythritol + ATP → 2-phospho-4-(cytidine 5-diphospho)-2-C-methyl-D-erythritol + ADP + H+  (cytosol)
   Genes: BATRDET3_RS00115

5. 2-C-methyl-D-erythritol 2,4-cyclodiphosphate synthase, EC 4.6.1.12
   2-phospho-4-(cytidine 5-diphospho)-2-C-methyl-D-erythritol → 2-C-methyl-D-erythritol 2,4-cyclodiphosphate + CMP  (cytosol)
   Genes: BATRDET3_RS06935 or ispF

6. 2C-methyl-D-erythritol 2,4 cyclodiphosphate dehydratase, EC 1.17.7.1
   2-C-methyl-D-erythritol 2,4-cyclodiphosphate + NADH → 1-hydroxy-2-methyl-2-(E)-butenyl 4-diphosphate + H2O + NAD+  (cytosol)
   Genes: BATRDET3_RS02855

7. 1-hydroxy-2-methyl-2-(E)-butenyl 4-diphosphate reductase (dmpp), EC 1.17.1.2
   1-hydroxy-2-methyl-2-(E)-butenyl 4-diphosphate + H+ + NADH → Dimethylallyl diphosphate + H2O + NAD+  (cytosol)
   Genes: AAHT65_RS19990 or BATRDET3_RS02900

8. 4-hydroxy-3-methylbut-2-enyl diphosphate reductase (NADP), reversible, EC 1.17.1.2
   1-hydroxy-2-methyl-2-(E)-butenyl 4-diphosphate + H+ + NADPH ⇌ Dimethylallyl diphosphate + H2O + NADP+  (cytosol)
   Genes: AAHT65_RS19990 or BATRDET3_RS02900

9. dimethylallyl-diphosphate:leachianone-G 2-dimethylallyltransferase
   Dimethylallyl diphosphate + Leachianone G ⇌ Diphosphate + Sophoraflavanone G  (cytosol)
   Genes: BATRDET3_RS14440

10. dimethylallyl-diphosphate:naringenin 8-dimethylallyltransferase
   Dimethylallyl diphosphate + Naringenin ⇌ Flavaprenin + Diphosphate  (cytosol)
   Genes: BATRDET3_RS11200

11. 1-hydroxy-2-methyl-2-(E)-butenyl 4-diphosphate reductase (ipdp), EC 1.17.1.2
   1-hydroxy-2-methyl-2-(E)-butenyl 4-diphosphate + H+ + NADH → H2O + Isopentenyl diphosphate + NAD+  (cytosol)
   Genes: AAHT65_RS19990 or BATRDET3_RS02900

12. geranylgeranyltranstransferase, EC 2.5.1.81
   2-trans,6-trans,10-trans-geranylgeranyl diphosphate(3-) + Isopentenyl diphosphate → all-trans-Pentaprenyl diphosphate + Diphosphate  (cytosol)
   Genes: (BATRDET3_RS01300 or WP_004429757.1) or BATRDET3_RS01310

13. trans-pentaprenyltranstransferase, EC 2.5.1.90
   Isopentenyl diphosphate + all-trans-Pentaprenyl diphosphate → all-trans-Hexaprenyl diphosphate + Diphosphate  (cytosol)
   Genes: (WP_004429757.1 or BATRDET3_RS01300) or BATRDET3_RS01310

14. trans-hexaprenyltranstransferase, EC 2.5.1.30
   all-trans-Hexaprenyl diphosphate + Isopentenyl diphosphate → all-trans-Heptaprenyl diphosphate + Diphosphate  (cytosol)
   Genes: BATRDET3_RS01310 and (WP_004429757.1 or BATRDET3_RS01300)

15. all-trans-Heptaprenyltransferase, EC 2.5.1.90
   all-trans-Heptaprenyl diphosphate + Isopentenyl diphosphate → all-trans-Octaprenyl diphosphate + Diphosphate  (cytosol)

16. isopentenyl-diphosphateNAD(P)+ oxidoreductase, EC 1.17.1.2
   1-hydroxy-2-methyl-2-(E)-butenyl 4-diphosphate + H+ + NADPH → H2O + Isopentenyl diphosphate + NADP+  (cytosol)
   Genes: AAHT65_RS19990 or BATRDET3_RS02900

17. geranylgeranyltransferase, EC 2.5.1.32
   2 2-trans,6-trans,10-trans-geranylgeranyl diphosphate(3-) ⇌ Prephytoene diphosphate + Diphosphate  (cytosol)
   Genes: WP_003327661.1 or BATRDET3_RS17735

18. geranylgeranyltransferase, EC 2.5.1.32
   Prephytoene diphosphate ⇌ Phytoene + Diphosphate  (cytosol)
   Genes: WP_003327661.1 or BATRDET3_RS17735

19. geranylgeranyltransferase, EC 2.5.1.32
   Prephytoene diphosphate ⇌ 15-cis-Phytoene + Diphosphate  (cytosol)
   Genes: BATRDET3_RS17735 or WP_003327661.1

20. S-prenyl-L-cysteine:oxygen oxidoreductase
   H2O + O2 + Prenyl-L-cysteine → L-cysteine + Hydrogen peroxide + Prenal  (cytosol)
   Genes: WP_003325719.1